trehalose degradation II (cytosolic)

Organism: Ricinus communis
Source: CastorbeanCyc enzyme list, placed on PMN pathways by enzyme name (computationally predicted pathway/genome database)

Identifier: PWY0-1182
Pathway class: Trehalose Degradation
Linked pathways: α,α-trehalose -> trehalose biosynthesis I; β-D-glucose 6-phosphate -> glycolysis I (from glucose 6-phosphate)
Evidence in the reference record: experimental

Summary (from the reference record of this pathway):
General information: Until recently, the existence of α,α-trehalose (a disaccharide widespread among microorganisms and invertebrates and involved in stress protection, particularly with regard to desiccation, freezing, and heat stress), in vascular plants was under debate. However, trehalose has since been shown to be present in Arabidopsis [PMID 11161063, 11520870]. Trehalase, the enzyme activity that hydrolyses α,α-trehalose, is present in all organs of higher plants, with the highest activities in flowers. In Arabidopsis, trehalase activity is present in multiple tissues and it is particularly high in flowers [PMID 11161063]. In Arabidopsis, the formation of Clubroot, a disease characterized by stunted growth and by gall formation in the root system of infected plants, resulted in a strong increase in trehalase activity in the roots (including the hypocotyls) [PMID 12118885].

Reaction steps:
1. α,α-trehalose + H2O => β-D-glucopyranose + α-D-glucopyranose (EC 3.2.1.28; TREHALA-RXN; location: periplasm (sensu Gram-negative Bacteria), cytosol)
   enzyme: trehalase, encoded by 28842.T000040, 30068.T000031
2. D-glucopyranose + ATP => D-glucopyranose 6-phosphate + ADP + H+ (EC 2.7.1.1, 2.7.1.2; GLUCOKIN-RXN)
   enzyme: hexokinase, encoded by 29912.T000163, 28179.T000025, 30146.T000078, 30169.T000260, 30170.T000588, 27622.T000004

Genes (8): 28842.T000040, 30068.T000031, 29912.T000163, 28179.T000025, 30146.T000078, 30169.T000260, 30170.T000588, 27622.T000004
